pelargonidin conjugates biosynthesis

Organism: Quercus suber
Source: CorkoakCyc enzyme list, placed on PMN pathways by enzyme name (computationally predicted pathway/genome database)

Identifier: PWY-5139
Pathway class: Anthocyanin Biosynthesis
Part of: superpathway of anthocyanin biosynthesis (from pelargonidin 3-O-glucoside)
Linked pathways: pelargonidin-3,5-di-O-β-D-glucoside -> salvianin biosynthesis
Expected taxonomic range: Magnoliopsida
Expected taxonomic range: Magnoliopsida
References: PMID 10066805, 10845463, 12481098, 11905966, 751641, 680134

Summary (from the reference record of this pathway):
General background: Anthocyanins are produced in two distinguished sets of reactions, the first one (early-stage) leading to the first stable anthocyanidin, i.e. anthocyanidin-3-O-glucosides (anthocyanin biosynthesis) and the second one (late-stage) comprising further modification of those compounds such as glycosylation, acylation and methylation (this pathway). These late-stage reactions are concerned with fine adjustment for a variety of floral color which is diverse and less understood than the steps involved in the early-stage reactions [PMID 10066805] [PMID 10845463]. The decoration of pelargonidin (this pathway) is typical for a variety of plants such as Perilla frutescens, Verbena hybrida, Silene dioica [PMID 10066805] and Dahlia variabilis [PMID 12481098]. Many of the above mentioned plants are characterized by anthocyanins that are intermediately 5-O-glucosylated. About the pathway: All the modifications of the anthocyanidin-3-O-glucosides contribute to the stability of the anthocyanins and/or the refinement of the colors which appear in flowers and fruits. The 5-O-glucosylation of anthocyanidin-3-O-glucosides, catalyzed by the anthocyanin 5-O-glucosyltransferase (5-GT) does not significantly change the color of anthocyanins but is important for further modification of anthocyanin molecules [PMID 11905966] [PMID 10066805]. It has been discussed that these modifications increase the stability and color variation towards purple hues by inter- and intramolecular stacking of the anthocyanins with polyphenols. A significant contribution to intensification of color and color shift towards blue is accomplished by aromatic acylation with hydroxycinnamic acids of the anthocyanin molecules due to a bathochromic shift. The enzyme catalyzing this step, anthocyanin 3-O-glucoside-6"-O-acyltransferase has been characterized in Perilla frutescens [PMID 10845463]. The exact metabolic succession of aromatic acylation (C-ring 3-position, A-ring 5-position) of the anthocyanin glucosides (mono-, diglucoside) is not known and may depend on the species involved (compare salvianin biosynthesis and gentiodelphin biosynthesis). The other type of acylation that commonly contributes to furnish anthocyanins and many other secondary metabolites, i.e. aliphatic acylation, such as malonylation is thought to enhance pigment solubility in water, protect the anthocyanins from enzymatic degradation and facilitates the uptake of anthocyanins into vacuoles. The malonylation of anthocyanins, for instance catalyzed by the anthocyanidin 3-O-glucoside-6"-O-malonyltransferase [PMID 12481098] generally occurs under strict regiocontrol during the late stage of their biosynthesis. Other modifications of the anthocyanins involve further glycosylations catalyzed by anthocyanidin 3-O-glucoside-6"-O-rhamnosyltransferase and anthocyanidin 3-O-rutinoside-5-O-glucosyltransferase [PMID 751641]. Rhamnosylation appears to be a frequent step altering the structure of compounds and the nucleoside has been shown to be produced in plants, e.g. in red campion [PMID 680134].

Steps:
1. UDP-β-L-rhamnose + pelargonidin-3-O-β-D-glucoside => pelargonidin-3-O-rutinoside + UDP + H+ (EC 2.4.1.-; RXN-7830)
   no enzyme is linked to this step in the database
2. UDP-α-D-glucose + pelargonidin-3-O-rutinoside => pelargonidin-3-O-rutinoside-5-O-β-D-glucoside + UDP + H+ (EC 2.4.1.116; RXN-7832)
   no enzyme is linked to this step in the database
3. pelargonidin-3-O-β-D-glucoside + UDP-α-D-glucose => pelargonidin-3,5-di-O-β-D-glucoside + UDP (EC 2.4.1; RXN-7828)
   no enzyme is linked to this step in the database
4. pelargonidin-3-O-β-D-glucoside + malonyl-CoA => pelargonidin-3-O-(6-O-malonyl-β-D-glucoside) + coenzyme A (EC 2.3.1.171; RXN-7834)
   no enzyme is linked to this step in the database
5. pelargonidin-3-O-β-D-glucoside + (E)-caffeoyl-CoA => pelargonidin 3-O-β-D-caffeoylglucoside + pelargonidin 3-O-β-D-caffeoylglucoside + coenzyme A (EC 2.3.1; RXN-7997)
   no enzyme is linked to this step in the database
6. (E)-4-coumaroyl-CoA + pelargonidin-3-O-β-D-glucoside => pelargonidin 3-O-β-D-p-coumaroylglucoside + coenzyme A (EC 2.3.1.-; RXN-7998)
   enzyme: anthocyanidin 3-O-glucoside 6''-O-acyltransferase, encoded by LOC112017737, LOC112003707, LOC111990436, LOC112003976, LOC112003994, LOC112004056, LOC112004177, LOC111986499

Genes (8): LOC112017737, LOC112003707, LOC111990436, LOC112003976, LOC112003994, LOC112004056, LOC112004177, LOC111986499
